# Lipoic acid metabolism - Corynebacterium stationis
KEGG pathway csta00785
Organism: Corynebacterium stationis (Prokaryotes > Bacteria > Actinomycetota > Corynebacterium)
Genes are placed on KEGG's reference pathway by orthology. The organism may not use every step.
Class: Metabolism > Metabolism of cofactors and vitamins

## Pyruvate oxidation, pyruvate => acetyl-CoA (module M00307, complete in this genome)
1) Pyruvate + Thiamin diphosphate => 2-(alpha-Hydroxyethyl)thiamine diphosphate. Pyruvate + Thiamin diphosphate <=> 2-(alpha-Hydroxyethyl)thiamine diphosphate + CO2 (R00014, EC 1.2.4.1). Catalysed by pyruvate dehydrogenase E1 component: CSTAT_04420.
2) 2-(alpha-Hydroxyethyl)thiamine diphosphate + Enzyme N6-(lipoyl)lysine <=> [Dihydrolipoyllysine-residue acetyltransferase] S-acetyldihydrolipoyllysine + Thiamin diphosphate (R03270, EC 1.2.4.1). Catalysed by pyruvate dehydrogenase E1 component: CSTAT_04420.
3) [Dihydrolipoyllysine-residue acetyltransferase] S-acetyldihydrolipoyllysine => Acetyl-CoA + Enzyme N6-(dihydrolipoyl)lysine. Acetyl-CoA + Enzyme N6-(dihydrolipoyl)lysine <=> CoA + [Dihydrolipoyllysine-residue acetyltransferase] S-acetyldihydrolipoyllysine (R02569, EC 2.3.1.12). Catalysed by pyruvate dehydrogenase E2 component (dihydrolipoyllysine-residue acetyltransferase): CSTAT_04630.
  Alternative to steps 1-3: Pyruvate => Acetyl-CoA. Pyruvate + CoA + NAD+ <=> Acetyl-CoA + CO2 + NADH + H+ (R00209, EC 1.2.1.104). Catalysed by pyruvate dehydrogenase E1 component: CSTAT_04420; dihydrolipoyl dehydrogenase: CSTAT_01800; pyruvate dehydrogenase E2 component (dihydrolipoyllysine-residue acetyltransferase): CSTAT_04630.
4) Enzyme N6-(dihydrolipoyl)lysine <=> Enzyme N6-(lipoyl)lysine. Enzyme N6-(dihydrolipoyl)lysine + NAD+ <=> Enzyme N6-(lipoyl)lysine + NADH + H+ (R07618, EC 1.8.1.4). Catalysed by dihydrolipoyl dehydrogenase: CSTAT_01800.

## Lipoic acid biosynthesis, plants and bacteria, octanoyl-ACP => dihydrolipoyl-E2/H (module M00881, complete in this genome)
1) Octanoyl-[acp] => [Lipoyl-carrier protein E2]-N6-octanoyl-L-lysine. Octanoyl-[acp] + Lipoyl-carrier protein E2 <=> [Lipoyl-carrier protein E2]-N6-octanoyl-L-lysine + Acyl-carrier protein (R12427, EC 2.3.1.181). Catalysed by lipoyl(octanoyl) transferase: CSTAT_04600.
2) [Lipoyl-carrier protein E2]-N6-octanoyl-L-lysine => Enzyme N6-(dihydrolipoyl)lysine. [Lipoyl-carrier protein E2]-N6-octanoyl-L-lysine + [Fe-S] cluster scaffold protein carrying a [4Fe-4S]2+ cluster + 2 S-Adenosyl-L-methionine + 2 Reduced [2Fe-2S] ferredoxin + 8 H+ <=> Enzyme N6-(dihydrolipoyl)lysine + [Fe-S] cluster scaffold protein + 2 Hydrogen sulfide + 4 Fe2+ + 2 L-Methionine + 2 5'-Deoxyadenosine + 2 Oxidized [2Fe-2S] ferredoxin (R12423, EC 2.8.1.8). Catalysed by lipoyl synthase: CSTAT_04595.
3) From the substrate of step 1: Octanoyl-[acp] => [Glycine cleavage system H]-N6-octanoyl-L-lysine. Octanoyl-[acp] + Glycine cleavage system H <=> [Glycine cleavage system H]-N6-octanoyl-L-lysine + Acyl-carrier protein (R12428, EC 2.3.1.181). Catalysed by lipoyl(octanoyl) transferase: CSTAT_04600.
4) [Glycine cleavage system H]-N6-octanoyl-L-lysine => Dihydrolipoylprotein. [Glycine cleavage system H]-N6-octanoyl-L-lysine + [Fe-S] cluster scaffold protein carrying a [4Fe-4S]2+ cluster + 2 S-Adenosyl-L-methionine + 2 Reduced [2Fe-2S] ferredoxin + 8 H+ <=> Dihydrolipoylprotein + [Fe-S] cluster scaffold protein + 2 Hydrogen sulfide + 4 Fe2+ + 2 L-Methionine + 2 5'-Deoxyadenosine + 2 Oxidized [2Fe-2S] ferredoxin (R12424, EC 2.8.1.8). Catalysed by lipoyl synthase: CSTAT_04595.

## Glycine cleavage system (module M00621, complete in this genome)
1) Glycine + Lipoylprotein <=> [Protein]-S8-aminomethyldihydrolipoyllysine + CO2 (R03425, EC 1.4.4.2). Catalysed by glycine cleavage system P protein (glycine dehydrogenase): CSTAT_04625.
2) [Protein]-S8-aminomethyldihydrolipoyllysine + Tetrahydrofolate <=> Dihydrolipoylprotein + 5,10-Methylenetetrahydrofolate + Ammonia (R04125, EC 2.1.2.10). Catalysed by glycine cleavage system T protein (aminomethyltransferase): CSTAT_04620.
3) Dihydrolipoylprotein <=> Lipoylprotein. Dihydrolipoylprotein + NAD+ <=> Lipoylprotein + NADH + H+ (R03815, EC 1.8.1.4). Catalysed by dihydrolipoyl dehydrogenase: CSTAT_01800.
4) From the substrate of step 2: Glycine + Tetrahydrofolate => Ammonia + 5,10-Methylenetetrahydrofolate. Glycine + Tetrahydrofolate + NAD+ <=> 5,10-Methylenetetrahydrofolate + Ammonia + CO2 + NADH + H+ (R01221, EC 1.4.1.27). Catalysed by glycine cleavage system P protein (glycine dehydrogenase): CSTAT_04625; dihydrolipoyl dehydrogenase: CSTAT_01800; glycine cleavage system T protein (aminomethyltransferase): CSTAT_04620; glycine cleavage system H protein: CSTAT_04605.

## Further reactions
  2-Oxoglutarate + Thiamin diphosphate => 3-Carboxy-1-hydroxypropyl-ThPP. 2-Oxoglutarate + Thiamin diphosphate <=> 3-Carboxy-1-hydroxypropyl-ThPP + CO2 (R00621, EC 1.2.4.2). Catalysed by multifunctional 2-oxoglutarate metabolism enzyme: kgd (CSTAT_08270).
  3-Carboxy-1-hydroxypropyl-ThPP + Enzyme N6-(lipoyl)lysine <=> [Dihydrolipoyllysine-residue succinyltransferase] S-succinyldihydrolipoyllysine + Thiamin diphosphate (R03316, EC 1.2.4.2). Catalysed by multifunctional 2-oxoglutarate metabolism enzyme: kgd.
  [Dihydrolipoyllysine-residue succinyltransferase] S-succinyldihydrolipoyllysine => Succinyl-CoA + Enzyme N6-(dihydrolipoyl)lysine. Succinyl-CoA + Enzyme N6-(dihydrolipoyl)lysine <=> CoA + [Dihydrolipoyllysine-residue succinyltransferase] S-succinyldihydrolipoyllysine (R02570, EC 2.3.1.61). Catalysed by multifunctional 2-oxoglutarate metabolism enzyme: kgd.
  (R)-Lipoate => Lipoyl-AMP. ATP + (R)-Lipoate <=> Diphosphate + Lipoyl-AMP (R07770, EC 6.3.1.20). Catalysed by lipoate---protein ligase: CSTAT_05880.
  Octanoic acid => [Lipoyl-carrier protein E2]-N6-octanoyl-L-lysine. ATP + Octanoic acid + Lipoyl-carrier protein E2 <=> [Lipoyl-carrier protein E2]-N6-octanoyl-L-lysine + AMP + Diphosphate (R12429, EC 6.3.1.20). Catalysed by lipoate---protein ligase: CSTAT_05880.
  (R)-Lipoate => Lipoylprotein. ATP + (R)-Lipoate + Glycine cleavage system H <=> Lipoylprotein + AMP + Diphosphate (R12433, EC 6.3.1.20). Catalysed by lipoate---protein ligase: CSTAT_05880.
  Dihydrolipoate => Dihydrolipoyl-AMP. ATP + Dihydrolipoate <=> Dihydrolipoyl-AMP + Diphosphate (R12434). Catalysed by lipoate---protein ligase: CSTAT_05880.
  (R)-Lipoate => Enzyme N6-(lipoyl)lysine. ATP + (R)-Lipoate + Lipoyl-carrier protein E2 <=> Enzyme N6-(lipoyl)lysine + AMP + Diphosphate (R12449, EC 6.3.1.20). Catalysed by lipoate---protein ligase: CSTAT_05880.

## Modules complete in this genome
  Glycine cleavage system (M00621)
  Pyruvate oxidation, pyruvate => acetyl-CoA (M00307)
  Lipoic acid biosynthesis, plants and bacteria, octanoyl-ACP => dihydrolipoyl-E2/H (M00881)
